A KEGG organism pathway
Organism: Comamonas resistens (Prokaryotes > Bacteria > Betaproteobacteria > Comamonas)
The steps and any description are KEGG's general ones. This genome's genes are matched to them by orthology.

Reaction sequence 1 (genes listed for only part of it)
1. Hydroxyproline <=> cis-4-Hydroxy-D-proline. Reaction R03296. No gene is listed for this step.
2. cis-4-Hydroxy-D-proline => 1-Pyrroline-4-hydroxy-2-carboxylate. Reaction R11428. No gene is listed for this step.
3. 1-Pyrroline-4-hydroxy-2-carboxylate => 2,5-Dioxopentanoate. 1-Pyrroline-4-hydroxy-2-carboxylate + H2O <=> 2,5-Dioxopentanoate + Ammonia (R02280, EC 3.5.4.22). Catalysed by 1-pyrroline-4-hydroxy-2-carboxylate deaminase: QMY55_23515.
4. 2,5-Dioxopentanoate => 2-Oxoglutarate. 2,5-Dioxopentanoate + NADP+ + H2O <=> 2-Oxoglutarate + NADPH + H+ (R00264, EC 1.2.1.26). Catalysed by 2,5-dioxopentanoate dehydrogenase: QMY55_23485.

Further reactions
  D-Arginine => 5-Guanidino-2-oxopentanoate. D-Arginine + Acceptor + H2O <=> 5-Guanidino-2-oxopentanoate + Ammonia + Reduced acceptor (R11018, EC 1.4.99.6). Catalysed by D-arginine dehydrogenase: QMY55_24345.
  L-Alanine <=> D-Alanine (R00401, EC 5.1.1.1). Catalysed by alanine racemase: alr (QMY55_00975), alr (QMY55_02640).
  D-Alanine => D-Alanyl-D-alanine. ATP + 2 D-Alanine <=> ADP + Orthophosphate + D-Alanyl-D-alanine (R01150, EC 6.3.2.4). Catalysed by D-alanine-D-alanine ligase: QMY55_20280.
  D-Glutamine => D-Glutamate. D-Glutamine + H2O <=> D-Glutamate + Ammonia (R01579, EC 3.5.1.38). Catalysed by glutamin-(asparagin-)ase: QMY55_01980.
  D-Glutamate => UDP-N-acetylmuramoyl-L-alanyl-D-glutamate. ATP + UDP-N-acetylmuramoyl-L-alanine + D-Glutamate <=> ADP + Orthophosphate + UDP-N-acetylmuramoyl-L-alanyl-D-glutamate (R02783, EC 6.3.2.9). Catalysed by UDP-N-acetylmuramoylalanine--D-glutamate ligase: murD (QMY55_20300).
  L-Glutamate <=> D-Glutamate (R00260, EC 5.1.1.3). Catalysed by glutamate racemase: murI (QMY55_07085).
  D-Serine <=> Pyruvate. D-Serine <=> Pyruvate + Ammonia (R00221, EC 4.3.1.18). Catalysed by D-serine dehydratase: QMY55_21630.
  D-Phenylalanine => Phenylpyruvate. D-Phenylalanine + H2O + Quinone <=> Phenylpyruvate + Ammonia + Hydroquinone (R01374, EC 1.4.5.1). Catalysed by D-amino-acid dehydrogenase: QMY55_00300, QMY55_05245.
  D-Threonine <=> Acetaldehyde + Glycine. D-Threonine <=> Glycine + Acetaldehyde (R08195, EC 4.1.2.42). Catalysed by D-threonine aldolase: QMY55_21200.
  LL-2,6-Diaminoheptanedioate <=> meso-2,6-Diaminoheptanedioate (R02735, EC 5.1.1.7). Catalysed by diaminopimelate epimerase: dapF (QMY55_20375).
  meso-2,6-Diaminoheptanedioate => L-Lysine. meso-2,6-Diaminoheptanedioate <=> L-Lysine + CO2 (R00451, EC 4.1.1.20). Catalysed by diaminopimelate decarboxylase: lysA (QMY55_19340).

This pathway is D-Amino acid metabolism - Comamonas resistens.
KEGG pathway crj00470
Class: Metabolism > Metabolism of other amino acids
